Tetrahydrofolate interconversion in Fusarium longipes

Class: One-carbon metabolism. Proteins placed by automatic annotation (unreviewed entries).

Member: glycine hydroxymethyltransferase (EC 2.1.2.1). Genes: FLONG3_7658 (A0A395SCN1), FLONG3_4401 (A0A395SZI5), FLONG3_3129 (A0A395T3H4)
  (6R)-5,10-methylene-5,6,7,8-tetrahydrofolate + glycine + H2O = (6S)-5,6,7,8-tetrahydrofolate + L-serine [RHEA:15481]
Member: formate--tetrahydrofolate ligase (EC 6.3.4.3). Genes: FLONG3_7413 (A0A395SDQ0)
  (6S)-5,6,7,8-tetrahydrofolate + formate + ATP = (6R)-10-formyltetrahydrofolate + ADP + phosphate [RHEA:20221]
Other members. Genes: FLONG3_9364 (A0A395RYZ9), FLONG3_6196 (A0A395SNZ0)
